One subsystem of KBase model GCF_000812185.1, a genome-scale metabolic model of Candidatus Nitrosopelagicus brevis: 3 reactions and 2 genes.
The model file names no subsystems; reactions are grouped by the subsystem or pathway that their identifiers have in BiGG, VMH, KEGG or MetaCyc, so a group may be only a fragment of its pathway.

1. 1D-myo-Inositol 1-phosphate phosphohydrolase, EC 3.1.3.25
   H2O + Inositol 1-phosphate → Phosphate + L-Inositol  (cytosol)
   Genes: T478_RS05800

2. myo-Inositol-1-phosphate synthase
   Inositol 1-phosphate ⇌ D-glucose-6-phosphate  (cytosol)
   Genes: T478_RS02660

3. 1D-myo-Inositol 4-phosphate phosphohydrolase, EC 3.1.3.25
   H2O + Inositol 4-phosphate → Phosphate + L-Inositol  (cytosol)
   Genes: T478_RS05800

Genes: T478_RS05800, T478_RS02660

Subsystem: Inositol phosphate metabolism